Pathway: Bacterial secretion system - Xanthomonas graminis
KEGG pathway xgm03070
Organism: Xanthomonas graminis (Prokaryotes > Bacteria > other Gammaproteobacteria > Xanthomonas)
Genes are placed on KEGG's reference pathway by orthology. The organism may not use every step.
Only part of this genome's gene assignments is listed here.
Class: Environmental Information Processing > Membrane transport

[Genes]
* gspD (KFS84_17205): general secretion pathway protein D [K02453]
* gspG (KFS84_17245): general secretion pathway protein G [K02456]
* secA (KFS84_16805): preprotein translocase subunit SecA [K03070; EC 7.4.2.8]
* secB (KFS84_20025): preprotein translocase subunit SecB [K03071]
* secE (KFS84_04890): preprotein translocase subunit SecE [K03073]
* secF (KFS84_07830): preprotein translocase subunit SecF [K03074]
* secG (KFS84_06730): preprotein translocase subunit SecG [K03075]
* secY (KFS84_05055): preprotein translocase subunit SecY [K03076]
* ffh (KFS84_14235): signal recognition particle subunit SRP54 [K03106; EC 3.6.5.4]
* ftsY (KFS84_06960): fused signal recognition particle receptor [K03110]
* tatA (KFS84_19615): sec-independent protein translocase protein TatA [K03116]
* tatB (KFS84_19620): sec-independent protein translocase protein TatB [K03117]
* tatC (KFS84_19625): sec-independent protein translocase protein TatC [K03118]
* yajC (KFS84_07820): preprotein translocase subunit YajC [K03210]
* yidC (KFS84_20700): YidC/Oxa1 family membrane protein insertase [K03217]
* sctC (KFS84_14360): type III secretion protein C [K03219]
* sctJ (KFS84_14400): type III secretion protein J [K03222]
* sctL (KFS84_14390): type III secretion protein L [K03223]
* sctN (KFS84_14385): ATP synthase in type III secretion protein N [K03224; EC 7.4.2.8]
* sctQ (KFS84_14430): type III secretion protein Q [K03225]
* sctR (KFS84_14435): type III secretion protein R [K03226]
* sctS (KFS84_14440): type III secretion protein S [K03227]
* sctT (KFS84_14375): type III secretion protein T [K03228]
* sctU (KFS84_14415): type III secretion protein U [K03229]
* KFS84_04570: TolC family outer membrane protein [K12340]
